PlantSEED subsystem: UDP-D-glucuronate, UDP-D-xylose and UDP-D-apiose biosynthesis

Organism: Physcomitrium patens. PlantSEED functional roles with their genes and reactions; genes were assigned by protein similarity to curated Arabidopsis enzymes.

UDP-glucose dehydrogenase (EC 1.1.1.22)
  genes: Phpat.024G065500.1, Phpat.008G084900.1, Phpat.020G007300.1, Phpat.023G064500.1
  H2O + 2 NAD + UDP-glucose <=> 2 NADH + 3 H+ + UDPglucuronate
UDP-glucuronate decarboxylase (EC 4.1.1.35)
  genes: Phpat.023G048300.1, Phpat.014G059900.1, Phpat.004G090400.1, Phpat.010G046000.1, Phpat.010G045900.1, Phpat.015G030600.1
  H+ + UDPglucuronate => CO2 + UDP-xylose
UDP-sugar pyrophosphorylase (EC 2.7.7.64)
  genes: Phpat.014G102200.1, Phpat.015G054900.1
  UTP + H+ + beta-L-Arabinose 1-phosphate <=> PPi + UDP-L-ARABINOSE
  PPi + UDPgalacturonate <=> UTP + H+ + D-Galacturonate 1-phosphate
  UTP + H+ + 1-Phospho-alpha-D-glucuronate <=> PPi + UDPglucuronate
UDP-D-apiose synthase (EC 4.1.1.-)
  genes: Phpat.023G048300.1
  H+ + UDPglucuronate <=> CO2 + UDP-apiose
Inositol oxygenase (EC 1.13.99.1)
  genes: Phpat.020G050200.1
  O2 + L-Inositol => H2O + H+ + beta-D-Glucuronic acid
Glucuronokinase (EC 2.7.1.43)
  genes: Phpat.022G035700.1
  ATP + beta-D-Glucuronic acid <=> ADP + H+ + 1-Phospho-alpha-D-glucuronate

Class: Carbohydrates

MetaCyc pathways covered: UDP-α-D-xylose biosynthesis; UDP-α-D-glucuronate biosynthesis (from myo-inositol); UDP-D-apiose biosynthesis (from UDP-D-glucuronate)